# Phosphonate and phosphinate metabolism - Brucella abortus 2308
KEGG pathway bmf00440
Organism: Brucella abortus 2308 (Prokaryotes > Bacteria > Alphaproteobacteria > Brucella)
Derived from the reference map by orthology, which does not show that the pathway is active here.
Class: Metabolism > Metabolism of other amino acids

Natural products containing carbon-phosphorous bonds, so-called C-P compounds, are derivatives of phosphonate and phosphinate with substitution of alkyl group for hydrogen of phosphorus-hydrogen bonds. C-P compounds have been found in many organisms, but only protists and bacteria, mostly Actinobacteria, have biosynthetic capacity. A common reaction in the biosynthetic pathway is C-P bond forming reaction from phosphoenolpyruvate (PEP) to phosphonopyruvate (PnPy) catalyzed by PEP phosphomutase. 2-Aminoethylphosphonate (AEP) is the most abundant C-P compound in the natural world. AEP derivatives include phosphonoprotein, phosphonoglycan, and phosphonolipid. Other known C-P compounds are bioactive substances used in medicine (antibiotics) and agriculture (herbicide) such as fosfomycin, FR-33289, rhizocticin, and bialaphos.

Reactions:
* alpha-D-Ribose 1-methylphosphonate 5-triphosphate => alpha-D-Ribose 1-methylphosphonate 5-phosphate. alpha-D-Ribose 1-methylphosphonate 5-triphosphate + H2O <=> alpha-D-Ribose 1-methylphosphonate 5-phosphate + Diphosphate (R10186, EC 3.6.1.63). Catalysed by alpha-D-ribose 1-methylphosphonate 5-triphosphate diphosphatase: phnM (BAB1_0879).
* alpha-D-Ribose 1,2-cyclic phosphate 5-phosphate => D-Ribose 1,5-bisphosphate. alpha-D-Ribose 1,2-cyclic phosphate 5-phosphate + H2O <=> D-Ribose 1,5-bisphosphate (R10205, EC 3.1.4.55). Catalysed by phosphoribosyl 1,2-cyclic phosphate phosphodiesterase: BAB1_1016.
